Organism: Trifolium pratense
Source: MapMan bin assignment (PLAZA 5.0)

Genes assigned to this bin (96):
TPR.G24281, TPR.G37837, TPR.G5841, TPR.G13661, TPR.G17215, TPR.G7966, TPR.G8824, TPR.G10074, TPR.G37371, TPR.G34054, TPR.G17345, TPR.G9270, TPR.G14244, TPR.G26675, TPR.G23359, TPR.G11936, TPR.G30049, TPR.G21405, TPR.G8672, TPR.G37833, TPR.G25909, TPR.G12090, TPR.G35211, TPR.G1472, TPR.G32795,
TPR.G5730, TPR.G40083, TPR.G12799, TPR.G30270, TPR.G17151, TPR.G35919, TPR.G28664, TPR.G3633, TPR.G25292, TPR.G6053, TPR.G11979, TPR.G38198, TPR.G7857, TPR.G18282, TPR.G29934, TPR.G5957, TPR.G32433, TPR.G3630, TPR.G6461, TPR.G8803, TPR.G1362, TPR.G4523, TPR.G35591, TPR.G12928, TPR.G36166,
TPR.G31388, TPR.G31490, TPR.G3653, TPR.G38963, TPR.G2341, TPR.G15980, TPR.G38958, TPR.G2657, TPR.G10167, TPR.G11056, TPR.G10156, TPR.G37310, TPR.G5898, TPR.G21263, TPR.G28224, TPR.G5302, TPR.G9736, TPR.G20873, TPR.G40507, TPR.G18702, TPR.G5861, TPR.G36423, TPR.G24061, TPR.G19750, TPR.G34696,
TPR.G27866, TPR.G4587, TPR.G37364, TPR.G4559, TPR.G29933, TPR.G33596, TPR.G34655, TPR.G37316, TPR.G23500, TPR.G37588, TPR.G21064, TPR.G14312, TPR.G18969, TPR.G15130, TPR.G23152, TPR.G16452, TPR.G21575, TPR.G35941, TPR.G35915, TPR.G7815, TPR.G1138

MapMan bin: RNA biosynthesis > transcriptional regulation > transcription factor (NAC)
Identifier: 15.5.17
Parent bin: RNA biosynthesis > transcriptional regulation
